One subsystem of 67829.4 (emmamglass/ProbioticsAndWomensHealth), a genome-scale metabolic model of Citrobacter murliniae: 5 reactions and 8 genes.
The model file names no subsystems; reactions are grouped by the subsystem or pathway that their identifiers have in BiGG, VMH, KEGG or MetaCyc, so a group may be only a fragment of its pathway.
The model names genes by KEGG entries, such as bacq:DOE78_03270. These are probably homologs, not this organism's own genes.

- scyllo-Inositol + NADP <=> 2-Inosose + NADPH + H+ in the cytosol. scyllo-inositol:NADP+ oxidoreductase (EC 1.1.1.-, 1.1.1.371), encoded by bacq:DOE78_03270 or afla:FHG64_05060 or liv:LIV_2148 or pay:PAU_02122.
- 2-Inosose => DKDI + H2O in the cytosol. 2,4,6/3,5-Pentahydroxycyclohexanone hydro-lyase (EC 4.2.1.44), encoded by bson:S101395_04961 or rhey:FEE42_09990.
- (+)-chiro-inositol + NAD <=> (2R,3R,4S,5S,6R)-2,3,4,5,6-pentahydroxycyclohexanone + NADH + H+ in the cytosol. D-Chiro-Inositol:Nad+ Oxidoreductase (EC 1.1.1.18, 1.1.1.369), encoded by phy:AJ81_08215.
- Inositol 1-phosphate + H2O => Phosphate + L-Inositol in the cytosol. 1D-myo-Inositol 1-phosphate phosphohydrolase (EC 3.1.3.25), encoded by cwe:CO701_05235.
- Inositol 4-phosphate + H2O => Phosphate + L-Inositol in the cytosol. 1D-myo-Inositol 4-phosphate phosphohydrolase (EC 3.1.3.25), encoded by cwe:CO701_05235.

Genes: bacq:DOE78_03270, afla:FHG64_05060, liv:LIV_2148, pay:PAU_02122, bson:S101395_04961, rhey:FEE42_09990, phy:AJ81_08215, cwe:CO701_05235

Subsystem: Inositol phosphate metabolism